9544 (GEMsforTrophicLevels): Drug metabolism (part 1 of 3)
Organism: Macaca mulatta
525 reactions and 41 genes.

1. glucuronidation of 1-OH-midazolam in enterocytes (1HMDGLUChr)
   UDP-glucuronate + 1'-OH-midazolam => H+ + UDP + 1'-OH-midazolam-glucuronide  (endoplasmic reticulum)
   Genes: UGT2B4 or ENSMMUG00000012355 or LOC709234
   Evidence: PMID 17998299

2. 1HMDGLUCitr
   1'-OH-midazolam-glucuronide [endoplasmic reticulum] <=> 1'-OH-midazolam-glucuronide [cytosol]

3. uptake of 1-OH-midazolam-glucuronide into hepatocytes (1HMDZGLUChc)
   1'-OH-midazolam-glucuronide [extracellular] <=> 1'-OH-midazolam-glucuronide [cytosol]
   Evidence: PMID 17498391

4. beta oxidation of 3-S-hydroxy-pravastatin-CoA to tatranor-CoA derivative in hepatocytes, mitochondria (3HPVSTETCOAhcm), EC 1.3.99.-, 4.2.1.17, 1.1.1.211, 2.3.1.16
   2 CoA + 2 FAD + 2 H2O + 2 NAD+ + 3'-S-hydroxy-pravastatin-CoA => 2 acetyl-CoA + 2 FADH2 + 2 H+ + 2 NADH + O2 + 3'-S-hydroxy-pravastatin-tetranor-CoA  (mitochondria)
   Genes: HADHA or HADHB or ACADVL
   Evidence: PMID 1680649

5. 3HPVSTETCOAitm
   3'-S-hydroxy-pravastatin-tetranor-CoA [mitochondria] <=> 3'-S-hydroxy-pravastatin-tetranor-CoA [cytosol]

6. 3HPVSTETCOAitx
   3'-S-hydroxy-pravastatin-tetranor-CoA [peroxisome] <=> 3'-S-hydroxy-pravastatin-tetranor-CoA [cytosol]

7. 3HPVSTEThc
   H2O + 3'-S-hydroxy-pravastatin-tetranor-CoA => CoA + H+ + 3'-S-hydroxy-pravastatin-tetranor  (cytosol)

8. efflux of 3-S-hydroxy-pravastatin-tetranor into bile (3HPVSTETteb)
   ATP [cytosol] + H2O [cytosol] + 3'-S-hydroxy-pravastatin-tetranor [cytosol] => ADP [cytosol] + H+ [cytosol] + Pi [cytosol] + 3'-S-hydroxy-pravastatin-tetranor [extracellular]
   Genes: ABCB11 or ABCC2
   Evidence: PMID 16714062, 17177112

9. exit of 3-S-hydroxy-pravastatin-tetranor into hepatic vein (3HPVSTETtev)
   3'-S-hydroxy-pravastatin-tetranor [cytosol] <=> 3'-S-hydroxy-pravastatin-tetranor [extracellular]
   Evidence: PMID 1680649, 11192473, 9804052, 16714062, 18563955

10. formation of 3-methoxy-acetaminophen in hepatocytes (3MEACMPhc)
   SAM + 3-hydroxy-acetaminophen => H+ + SAH + 3-methoxy-acetaminophen  (cytosol)
   Evidence: PMID 6705983, 3936286, 12418493

11. sulphation of 3-methoxy-acetaminophen in hepatocytes (S3MEACMPhc)
   PAPS + SAH + 3-methoxy-acetaminophen => PAP + SAM + sulphate-conjugate-3-methoxy-acetaminophen  (cytosol)
   Evidence: PMID 1026559, 11215692

12. PAPitr
   PAP [endoplasmic reticulum] <=> PAP [cytosol]

13. efflux of sulphate-conjugate-3-methoxy-acetaminophen into hepatic vein (S3MEACMPtev)
   ATP [cytosol] + H2O [cytosol] + sulphate-conjugate-3-methoxy-acetaminophen [cytosol] => ADP [cytosol] + H+ [cytosol] + Pi [cytosol] + sulphate-conjugate-3-methoxy-acetaminophen [extracellular]
   Evidence: PMID 1026559, 11215692

14. 3MEACMPitr
   3-methoxy-acetaminophen [cytosol] <=> 3-methoxy-acetaminophen [endoplasmic reticulum]

15. glucuronidation of 3-methoxy-acetaminophen in hepatocytes (GLC3MEACPhr), EC 2.4.1.17
   SAH + UDP-glucuronate + 3-methoxy-acetaminophen => SAM + UDP + glucuronide-conjugate of 3-methoxy-acetaminophen  (endoplasmic reticulum)
   Genes: UGT1A1
   Evidence: PMID 1026559, 11215692

16. GLC3MEACPitr
   glucuronide-conjugate of 3-methoxy-acetaminophen [cytosol] <=> glucuronide-conjugate of 3-methoxy-acetaminophen [endoplasmic reticulum]

17. efflux of 3-OH-acetaminophen into hepatic vein (3OHACMPtev)
   ATP [cytosol] + H2O [cytosol] + 3-hydroxy-acetaminophen [cytosol] => ADP [cytosol] + H+ [cytosol] + Pi [cytosol] + 3-hydroxy-acetaminophen [extracellular]
   Evidence: PMID 1026559, 11215692

18. glucuronidation of 4-OH-midazolam in enterocytes (4HMDZGLUChr)
   UDP-glucuronate + 4-OH-midazolam => H+ + UDP + 4-OH-midazolam-glucuronide  (endoplasmic reticulum)
   Genes: UGT2B4 or ENSMMUG00000012355 or LOC709234
   Evidence: PMID 8689807, 3196361, 8185679, 18256203, 17998299

19. 4HMDGLUCitr
   4-OH-midazolam-glucuronide [endoplasmic reticulum] <=> 4-OH-midazolam-glucuronide [cytosol]

20. efflux of 4-OH-midazolam-glucuronide into hepatic vein (4HMDGLUCtev)
   4-OH-midazolam-glucuronide [cytosol] <=> 4-OH-midazolam-glucuronide [extracellular]
   Evidence: PMID 18256203, 7199324

21. exit of 5-hydroxy-fluvastatin-glucuronide into hepatic vein for excretion in urine (5OHFVSGLUtev)
   5-hydroxy-fluvastatin-glucuronide [cytosol] <=> 5-hydroxy-fluvastatin-glucuronide [extracellular]
   Evidence: PMID 8104114, 11368292

22. conversion of 6-beta-carboxy simvastatin lactone to acid form (6CSMVACIDhep), EC 3.1.1.2
   H2O + 6'-beta-carboxy-simvastatin-lactone form => H+ + 6'-beta-carboxy-simvastatin-acid form  (cytosol)
   Genes: PON3
   Evidence: PMID 1976071, 9321523

23. efflux of 6-beta-carboxy-simvastatin-acid form into bile (6CSMVACIDteb)
   ATP [cytosol] + H2O [cytosol] + 6'-beta-carboxy-simvastatin-acid form [cytosol] => ADP [cytosol] + H+ [cytosol] + Pi [cytosol] + 6'-beta-carboxy-simvastatin-acid form [extracellular]
   Evidence: PMID 19482594, 16321621, 15497697

24. uptake of 6-beta-hydroxy-lovastatin by hepatocytes (6HLVSTthep)
   6'-beta-hydroxy-lovastatin lactone form [extracellular] <=> 6'-beta-hydroxy-lovastatin lactone form [cytosol]
   Evidence: PMID 16714062, 19785645

25. conversion of lactone form of 6-beta-hydroxy-lovastatin to acid form (6HLVSTAChep), EC 3.1.1.2
   H2O + 6'-beta-hydroxy-lovastatin lactone form => H+ + 6'-beta-hydroxy-lovastatin-acid form  (cytosol)
   Genes: PON3
   Evidence: PMID 7905377

26. acid catalyzed rearrangement of 6-beta-hydroxy-lovastatin-acid form (ISOLVSTAChep)
   6'-beta-hydroxy-lovastatin-acid form => 3'-hydroxy-iso-delta-4',5'-hydroxy acid form of lovastatin  (cytosol)
   Evidence: PMID 7905377

27. 6HLVSTACIDitr
   6'-beta-hydroxy-lovastatin-acid form [endoplasmic reticulum] <=> 6'-beta-hydroxy-lovastatin-acid form [cytosol]

28. 6HLVSTitr
   6'-beta-hydroxy-lovastatin lactone form [endoplasmic reticulum] <=> 6'-beta-hydroxy-lovastatin lactone form [cytosol]

29. conversion of 6-beta-hydroxy-methyl simvastatin lactone to acid form (6HMSMVACIDhep), EC 3.1.1.2
   H2O + 6'-beta-hydroxy-methyl-simvastatin-lactone form => H+ + 6'-beta-hydroxy-methyl-simvastatin-acid form  (cytosol)
   Genes: PON3
   Evidence: PMID 1976071, 9321523

30. efflux of 6-beta-hydroxy-methyl-simvastatin-acid into bile (6HMSMVACIDteb)
   ATP [cytosol] + H2O [cytosol] + 6'-beta-hydroxy-methyl-simvastatin-acid form [cytosol] => ADP [cytosol] + H+ [cytosol] + Pi [cytosol] + 6'-beta-hydroxy-methyl-simvastatin-acid form [extracellular]
   Evidence: PMID 19482594, 16321621, 15497697

31. uptake of 6-exomethylene-lovastatin by hepatocytes (6MELVSTthep)
   6'-exomethylene-lovastatin lactone form [extracellular] <=> 6'-exomethylene-lovastatin lactone form [cytosol]
   Evidence: PMID 16714062, 19785645

32. conversion of lactone form of 6-exomethylene-lovastatin to acid form (6MELACAChep), EC 3.1.1.2
   H2O + 6'-exomethylene-lovastatin lactone form => H+ + 6'-exomethylene-lovastatin-acid form  (cytosol)
   Genes: PON3
   Evidence: PMID 9929499, 15772423, 1929403

33. 6MELVACIDitr
   6'-exomethylene-lovastatin-acid form [endoplasmic reticulum] <=> 6'-exomethylene-lovastatin-acid form [cytosol]

34. 6MELVSTitr
   6'-exomethylene-lovastatin lactone form [endoplasmic reticulum] <=> 6'-exomethylene-lovastatin lactone form [cytosol]

35. exit of 6-hydroxy-fluvastatin-glucuronide into hepatic vein for excretion in urine (6OHFVSGLUtev)
   6-hydroxy-fluvastatin-glucuronide [cytosol] <=> 6-hydroxy-fluvastatin-glucuronide [extracellular]
   Evidence: PMID 8104114, 11368292

36. efflux of 6-hydroxy-fluvastatin into bile for excretion into faeces (6OHFVSteb)
   ATP [cytosol] + H2O [cytosol] + 6-hydroxy-fluvastatin [cytosol] => ADP [cytosol] + H+ [cytosol] + Pi [cytosol] + 6-hydroxy-fluvastatin [extracellular]
   Evidence: PMID 16046661, 16026004, 11368292

37. uptake of allopurinol by the enterocytes (ALLOP2tu)
   H+ [extracellular] + allopurinol [extracellular] => H+ [cytosol] + allopurinol [cytosol]
   Genes: SLC28A3
   Evidence: PMID 17655371

38. oxidation of allopurinol to oxypurinol in hepatocytes (ALLOPOXDhep), EC 1.17.3.2, 1.2.3.1
   H2O + O2 + allopurinol => H2O2 + oxypurinol  (cytosol)
   Genes: XDH or AOX1
   Evidence: PMID 17655371

39. conjugation of oxypurinol to oxypurinol-1-riboside (OXYP1CONJ)
   oxypurinol + udp-ribose => H+ + UDP + oxypurinol-1-riboside  (cytosol)
   Evidence: PMID 17655371

40. release of oxypurinol-1-riboside into hepatic vein (OXYPR1tehv)
   oxypurinol-1-riboside [cytosol] <=> oxypurinol-1-riboside [extracellular]
   Evidence: PMID 17655371

41. conjugation of oxypurinol to oxypurinol-7-riboside (OXYP2CONJ)
   oxypurinol + udp-ribose => H+ + UDP + oxypurinol-7-riboside  (cytosol)
   Evidence: PMID 17655371

42. release of oxypurinol-7-riboside into hepatic vein (OXYPR7tehv)
   oxypurinol-7-riboside [cytosol] <=> oxypurinol-7-riboside [extracellular]
   Evidence: PMID 17655371

43. uptake of oxypurinol by hepatocytes (OXYPthc)
   oxypurinol [extracellular] <=> oxypurinol [cytosol]
   Genes: SLC22A7
   Evidence: PMID 17655371

44. release of oxypurinol into portal blood (OXYPtepv)
   H+ [cytosol] + oxypurinol [cytosol] <=> H+ [extracellular] + oxypurinol [extracellular]
   Evidence: PMID 17655371

45. uptake of allopurinol by the hepatocytes (ALLOPtepvb)
   allopurinol [extracellular] <=> allopurinol [cytosol]
   Genes: SLC22A7
   Evidence: PMID 17655371

46. uptake of acetaminophen by enterocytes (ACMPdt)
   acetaminophen/paracetamol [extracellular] <=> acetaminophen/paracetamol [cytosol]
   Evidence: PMID 8165189, 34689

47. sulphation of acetaminophen in hepatocytes (ACMPShc), EC 2.8.2.1
   PAPS + acetaminophen/paracetamol => H+ + PAP + sulphate-conjugate-acetaminophen  (cytosol)
   Genes: LOC114669765
   Evidence: PMID 2088871, 11535246, 9194521, 11215692

48. efflux of acetaminophen-sulphate into hepatic vein (SULPACMPtev)
   ATP [cytosol] + H2O [cytosol] + sulphate-conjugate-acetaminophen [cytosol] => ADP [cytosol] + H+ [cytosol] + Pi [cytosol] + sulphate-conjugate-acetaminophen [extracellular]
   Genes: ABCC3 or ABCC4
   Evidence: PMID 17640958

49. ACMPitr
   acetaminophen/paracetamol [cytosol] <=> acetaminophen/paracetamol [endoplasmic reticulum]

50. oxidation of acetaminophen to 3-OH-acetaminophen in hepatocytes (3OHACMPhr), EC 1.14.13.-
   H+ + NADPH + O2 + acetaminophen/paracetamol => H2O + NADP+ + 3-hydroxy-acetaminophen  (endoplasmic reticulum)
   Genes: LOC678688 or CYP2E1 or ENSMMUG00000055298
   Evidence: PMID 11095574

51. 3OHACMPitr
   3-hydroxy-acetaminophen [cytosol] <=> 3-hydroxy-acetaminophen [endoplasmic reticulum]

52. glucuronidation of acetaminophen in hepatocytes (ACMPGLUChr), EC 2.4.1.17
   UDP-glucuronate + acetaminophen/paracetamol => H+ + UDP + Acetaminophen glucuronide  (endoplasmic reticulum)
   Genes: UGT1A1
   Evidence: PMID 11714888, 11215692

53. ACMPGLUitr
   Acetaminophen glucuronide [endoplasmic reticulum] <=> Acetaminophen glucuronide [cytosol]

54. efflux of acetaminophen-glucuronide-conjugate from enterocytes into portal blood (ACMPGLUtep)
   ATP [cytosol] + H2O [cytosol] + Acetaminophen glucuronide [cytosol] => ADP [cytosol] + H+ [cytosol] + Pi [cytosol] + Acetaminophen glucuronide [extracellular]
   Genes: ABCC3

55. uptake of acetaminophen-glucuronide-conjugate by the hepatocytes (ACMPGLUthc)
   ATP [cytosol] + H2O [cytosol] + Acetaminophen glucuronide [extracellular] => ADP [cytosol] + H+ [cytosol] + Pi [cytosol] + Acetaminophen glucuronide [cytosol]
   Genes: ABCC3

56. NAPQIhr
   H+ + NADPH + O2 + acetaminophen/paracetamol => 2 H2O + NADP+ + NAPQI  (endoplasmic reticulum)

57. TMACMPhr
   5 H+ + 6 NADPH + O2 + SAM + NAPQI + PAPS => 5 H2O + 6 NADP+ + SAH + thiomethyl-conjugate-acetaminophen + PAP  (endoplasmic reticulum)

58. glucuronidation of thiomethyl-acetaminophen conjugate in hepatocytes (GTACMPhr)
   UDP-glucuronate + thiomethyl-conjugate-acetaminophen => H+ + UDP + glucuronide-thiomethyl-acetaminophen conjugate  (endoplasmic reticulum)
   Evidence: PMID 1026559

59. GTACMPitr
   glucuronide-thiomethyl-acetaminophen conjugate [cytosol] <=> glucuronide-thiomethyl-acetaminophen conjugate [endoplasmic reticulum]

60. formation of thiomethyl-sulphoxide-conjugate of acetaminophen in hepatocytes (THSACMPhr)
   H+ + NADPH + O2 + thiomethyl-conjugate-acetaminophen => H2O + NADP+ + thiomethyl-sulphoxide-conjugate-acetaminophen  (endoplasmic reticulum)
   Evidence: PMID 11215692

61. glucuronidation of thiomethyl-sulphoxide-conjugate of acetaminophen in hepatocytes (TSACMGLUChr)
   UDP-glucuronate + thiomethyl-sulphoxide-conjugate-acetaminophen => H+ + UDP + thiomethyl-sulphoxide-acetaminophen-glucuronide  (endoplasmic reticulum)
   Evidence: PMID 1026559

62. TSACMGLUCitr
   thiomethyl-sulphoxide-acetaminophen-glucuronide [cytosol] <=> thiomethyl-sulphoxide-acetaminophen-glucuronide [endoplasmic reticulum]

63. THSACMPitr
   thiomethyl-sulphoxide-conjugate-acetaminophen [endoplasmic reticulum] <=> thiomethyl-sulphoxide-conjugate-acetaminophen [cytosol]

64. sulphation of thiomethyl-sulphoxide-conjugate of acetaminophen in hepatocytes (TSACMSULhc)
   PAPS + thiomethyl-sulphoxide-conjugate-acetaminophen => H+ + PAP + thiomethyl-sulphoxide-acetaminophen-sulphate  (cytosol)
   Evidence: PMID 1026559

65. efflux of thiomethyl-sulphoxide-acetaminophen-sulphate into hepatic vein (TSACMSULtev)
   ATP [cytosol] + H2O [cytosol] + thiomethyl-sulphoxide-acetaminophen-sulphate [cytosol] => ADP [cytosol] + H+ [cytosol] + Pi [cytosol] + thiomethyl-sulphoxide-acetaminophen-sulphate [extracellular]
   Evidence: PMID 1026559, 11215692

66. TMACMPitr
   thiomethyl-conjugate-acetaminophen [endoplasmic reticulum] <=> thiomethyl-conjugate-acetaminophen [cytosol]

67. sulphation of thiomethyl-acetaminophen conjugate in hepatocytes (STACMPhc)
   PAPS + thiomethyl-conjugate-acetaminophen => H+ + PAP + sulphate-conjugate of thiomethyl-acetaminophen  (cytosol)
   Evidence: PMID 1026559

68. efflux of sulphate-thiomethyl-acetaminophen conjugate into hepatic vein (STACMPtev)
   ATP [cytosol] + H2O [cytosol] + sulphate-conjugate of thiomethyl-acetaminophen [cytosol] => ADP [cytosol] + H+ [cytosol] + Pi [cytosol] + sulphate-conjugate of thiomethyl-acetaminophen [extracellular]
   Evidence: PMID 1026559, 11215692

69. uptake of acetaminophen by the hepatocytes (ACMPthc)
   ATP [cytosol] + H2O [cytosol] + acetaminophen/paracetamol [extracellular] => ADP [cytosol] + H+ [cytosol] + Pi [cytosol] + acetaminophen/paracetamol [cytosol]
   Genes: ABCC3

70. uptake of allopurinol by the enterocytes (ALLOP1tu)
   Na+ [extracellular] + allopurinol [extracellular] => Na+ [cytosol] + allopurinol [cytosol]
   Genes: SLC28A2 or SLC28A3 or SLC28A1
   Evidence: PMID 14625347, 17722647

71. oxidation of AM9 to AM19 (cyclosporine) in hepatocytes (AM19CShr)
   H+ + NADPH + O2 + AM9 (cyclosporine) => H2O + NADP+ + AM19 (cyclosporine)  (endoplasmic reticulum)
   Evidence: PMID 8361996, 2568911, 10503812

72. AM19CSitr
   AM19 (cyclosporine) [endoplasmic reticulum] <=> AM19 (cyclosporine) [cytosol]

73. efflux of AM19-cyclosporine into bile (AM19CSteb)
   ATP [cytosol] + H2O [cytosol] + AM19 (cyclosporine) [cytosol] => ADP [cytosol] + H+ [cytosol] + Pi [cytosol] + AM19 (cyclosporine) [extracellular]
   Evidence: PMID 8361996, 8595701, 3276417, 1788988

74. efflux of AM19-cyclosporine into hepatic vein (Am19CStev)
   AM19 (cyclosporine) [cytosol] <=> AM19 (cyclosporine) [extracellular]
   Evidence: PMID 8361996, 8595701, 3276417, 1788988

75. efflux of AM1Ac-cyclosporine into hepatic vein (AM1ACCStev)
   AM1Ac (cyclosporine) [cytosol] <=> AM1Ac (cyclosporine) [extracellular]
   Evidence: PMID 1788988, 8361996, 8595701, 3276417

76. efflux of AM1c-glucuronide into bile (AM1CGLCteb)
   ATP [cytosol] + H2O [cytosol] + AM1c-glucuronide (cyclosporine) [cytosol] => ADP [cytosol] + H+ [cytosol] + Pi [cytosol] + AM1c-glucuronide (cyclosporine) [extracellular]
   Evidence: PMID 8361996, 8595701, 3276417, 1788988

77. uptake of atorvastatin by enterocytes by MCT1 (ATVACIDMCTtu)
   H+ [extracellular] + atorvastatin-acid [extracellular] <=> H+ [cytosol] + atorvastatin-acid [cytosol]
   Genes: SLC16A1
   Evidence: PMID 10751037, 14695265, 9639576

78. uptake of atorvastatin by enterocytes (ATVACIDOATPtu)
   HCO3- [cytosol] + atorvastatin-acid [extracellular] <=> HCO3- [extracellular] + atorvastatin-acid [cytosol]
   Genes: SLCO2B1
   Evidence: PMID 21710988

79. passive diffusion of atorvastatin into enterocytes (ATVACIDtdu)
   atorvastatin-acid [extracellular] <=> atorvastatin-acid [cytosol]
   Evidence: PMID 21710988, 14531725

80. lactonization of atorvastatin in hepatocytes (ATVLAChc)
   ATP + atorvastatin-acid => AMP + PPi + atorvastatin-lactone  (cytosol)
   Evidence: PMID 11038166, 14531725, 11950779

81. conversion of lactone to acid form of atorvastatin in hepatocytes (ATVACIDhc), EC 3.1.1.2
   H2O + atorvastatin-lactone => H+ + atorvastatin-acid  (cytosol)
   Genes: PON3
   Evidence: PMID 11038166, 14531725, 11950779

82. ATVACIDitr
   atorvastatin-acid [cytosol] <=> atorvastatin-acid [endoplasmic reticulum]

83. oxidation of atorvastatin acid to 2-hydroxy-atorvastatin-acid in hepatocytes (2HATVACIDOXDhc), EC 1.14.13.-, 1.14.14.1
   H+ + NADPH + O2 + atorvastatin-acid => H2O + NADP+ + 2-hydroxy-atorvastatin-acid / ortho-hydroxy-atorvastatin acid  (endoplasmic reticulum)
   Genes: CYP2C19 or ENSMMUG00000045340
   Evidence: PMID 14531725, 9804052, 12036392, 15998357, 16388406, 18720283

84. 2HATVACIDitr
   2-hydroxy-atorvastatin-acid / ortho-hydroxy-atorvastatin acid [endoplasmic reticulum] <=> 2-hydroxy-atorvastatin-acid / ortho-hydroxy-atorvastatin acid [cytosol]

85. conversion of 2-hydroxy-atorvastatin-acid to its lactone form in hepatocytes (2HATVLAChc)
   ATP + 2-hydroxy-atorvastatin-acid / ortho-hydroxy-atorvastatin acid => AMP + PPi + 2-hydroxy-atorvastatin-lactone / ortho-hydroxy-atorvastatin lactone  (cytosol)
   Evidence: PMID 11038166, 14531725, 11950779

86. conversion of 2-hydroxy-atorvastatin-lactone to its acid form in hepatocytes (2HATVACIDhc), EC 3.1.1.2
   H2O + 2-hydroxy-atorvastatin-lactone / ortho-hydroxy-atorvastatin lactone => H+ + 2-hydroxy-atorvastatin-acid / ortho-hydroxy-atorvastatin acid  (cytosol)
   Genes: PON3
   Evidence: PMID 11038166, 14531725, 11950779

87. efflux of 2-hydroxy-atorvastatin-acid into bile (2HATVACIDteb)
   ATP [cytosol] + H2O [cytosol] + 2-hydroxy-atorvastatin-acid / ortho-hydroxy-atorvastatin acid [cytosol] => ADP [cytosol] + H+ [cytosol] + Pi [cytosol] + 2-hydroxy-atorvastatin-acid / ortho-hydroxy-atorvastatin acid [extracellular]
   Genes: ABCC2
   Evidence: PMID 17470524, 16258024

88. efflux of 2-hydroxy-atorvastatin-acid into portal blood (2HATVACIDtep)
   2-hydroxy-atorvastatin-acid / ortho-hydroxy-atorvastatin acid [cytosol] <=> 2-hydroxy-atorvastatin-acid / ortho-hydroxy-atorvastatin acid [extracellular]
   Evidence: PMID 14531725, 9804052, 12036392, 18720283

89. uptake of 2-hydroxy-atorvastatin-acid into hepatocytes (2HATVACIDthc)
   HCO3- [cytosol] + 2-hydroxy-atorvastatin-acid / ortho-hydroxy-atorvastatin acid [extracellular] <=> HCO3- [extracellular] + 2-hydroxy-atorvastatin-acid / ortho-hydroxy-atorvastatin acid [cytosol]
   Genes: SLCO2B1
   Evidence: PMID 21942630

90. uptake of 2-hydroxy-atorvastatin-lactone into hepatocytes (2HATVLACthc)
   HCO3- [cytosol] + 2-hydroxy-atorvastatin-lactone / ortho-hydroxy-atorvastatin lactone [extracellular] <=> HCO3- [extracellular] + 2-hydroxy-atorvastatin-lactone / ortho-hydroxy-atorvastatin lactone [cytosol]
   Genes: SLCO2B1
   Evidence: PMID 21942630

91. efflux of 2-hydroxy-atorvastatin-lactone into bile (2HATVLACteb)
   ATP [cytosol] + H2O [cytosol] + 2-hydroxy-atorvastatin-lactone / ortho-hydroxy-atorvastatin lactone [cytosol] => ADP [cytosol] + H+ [cytosol] + Pi [cytosol] + 2-hydroxy-atorvastatin-lactone / ortho-hydroxy-atorvastatin lactone [extracellular]
   Genes: ABCC2
   Evidence: PMID 17470524, 16258024

92. efflux of 2-hydroxy-atorvastatin-lactone into portal blood (2HATVLACtep)
   2-hydroxy-atorvastatin-lactone / ortho-hydroxy-atorvastatin lactone [cytosol] <=> 2-hydroxy-atorvastatin-lactone / ortho-hydroxy-atorvastatin lactone [extracellular]
   Evidence: PMID 14531725, 9804052, 12036392, 18720283

93. uptake of 3-alpha-5-beta-dihydroxy pravastatin by hepatocytes (35DHPVSthc)
   HCO3- [cytosol] + 3'-alpha,5'beta-dihydroxy-pravastatin / 3'-alpha5'beta6'beta-trihydroxy pravastatin [extracellular] <=> HCO3- [extracellular] + 3'-alpha,5'beta-dihydroxy-pravastatin / 3'-alpha5'beta6'beta-trihydroxy pravastatin [cytosol]
   Genes: SLCO2B1
   Evidence: PMID 17177112

94. 3-alpha-5-beta-dihydroxy pravastatin exit into portal blood (35DHPVStep)
   3'-alpha,5'beta-dihydroxy-pravastatin / 3'-alpha5'beta6'beta-trihydroxy pravastatin [cytosol] <=> 3'-alpha,5'beta-dihydroxy-pravastatin / 3'-alpha5'beta6'beta-trihydroxy pravastatin [extracellular]
   Evidence: PMID 11192473

95. 35DHPVSitr
   3'-alpha,5'beta-dihydroxy-pravastatin / 3'-alpha5'beta6'beta-trihydroxy pravastatin [endoplasmic reticulum] <=> 3'-alpha,5'beta-dihydroxy-pravastatin / 3'-alpha5'beta6'beta-trihydroxy pravastatin [cytosol]

96. uptake of 3-hydroxy pravastatin by hepatocytes (3HPVSthc)
   HCO3- [cytosol] + 3'-S-hydroxy-pravastatin [extracellular] <=> HCO3- [extracellular] + 3'-S-hydroxy-pravastatin [cytosol]
   Genes: SLCO2B1
   Evidence: PMID 17177112

97. efflux of 3-S-hydroxy-pravastatin into bile (3HPVSteb)
   ATP [cytosol] + H2O [cytosol] + 3'-S-hydroxy-pravastatin [cytosol] => ADP [cytosol] + H+ [cytosol] + Pi [cytosol] + 3'-S-hydroxy-pravastatin [extracellular]
   Genes: ABCB11 or ABCC2
   Evidence: PMID 16714062, 17177112

98. 3-hydroxy pravastatin exit into portal blood (3HPVStep)
   3'-S-hydroxy-pravastatin [cytosol] <=> 3'-S-hydroxy-pravastatin [extracellular]
   Evidence: PMID 11192473

99. 3HPVSitr
   3'-S-hydroxy-pravastatin [endoplasmic reticulum] <=> 3'-S-hydroxy-pravastatin [cytosol]

100. 3HPVSCOAhc
   ATP + CoA + 3'-S-hydroxy-pravastatin => AMP + PPi + 3'-S-hydroxy-pravastatin-CoA  (cytosol)

101. 3HPVSCOAitm
   3'-S-hydroxy-pravastatin-CoA [mitochondria] <=> 3'-S-hydroxy-pravastatin-CoA [cytosol]

102. 3HPVSCOAitx
   3'-S-hydroxy-pravastatin-CoA [cytosol] <=> 3'-S-hydroxy-pravastatin-CoA [peroxisome]

103. beta oxidation of 3-S-hydroxy-pravastatin-CoA to tetranor-CoA in hepatocytes, peroxisomes (3HPVSTETCOAhcx), EC 1.3.3.6, 4.2.1.17, 1.1.1.35, 2.3.1.16
   2 CoA + 2 H2O + 2 NAD+ + O2 + 3'-S-hydroxy-pravastatin-CoA => 2 acetyl-CoA + 2 H+ + 2 H2O2 + 2 NADH + 3'-S-hydroxy-pravastatin-tetranor-CoA  (peroxisome)
   Genes: ACAA1 or ACOX1 or ENSMMUG00000017685 or EHHADH
   Evidence: PMID 1680649

104. uptake of 3-alpha-iso-pravastatin by hepatocytes (3ISPVSthc)
   HCO3- [cytosol] + 3-alpha-iso-pravastatin [extracellular] <=> HCO3- [extracellular] + 3-alpha-iso-pravastatin [cytosol]
   Genes: SLCO2B1
   Evidence: PMID 17177112

105. efflux of 3-alpha-iso-pravastatin into bile (3ISPVSteb)
   ATP [cytosol] + H2O [cytosol] + 3-alpha-iso-pravastatin [cytosol] => ADP [cytosol] + H+ [cytosol] + Pi [cytosol] + 3-alpha-iso-pravastatin [extracellular]
   Genes: ABCB11 or ABCC2
   Evidence: PMID 16714062, 17177112

106. 3-alpha-iso-pravastatin exit into portal blood (3ISPVStep)
   3-alpha-iso-pravastatin [cytosol] <=> 3-alpha-iso-pravastatin [extracellular]
   Evidence: PMID 11192473

107. 3ISPVSitr
   3-alpha-iso-pravastatin [endoplasmic reticulum] <=> 3-alpha-iso-pravastatin [cytosol]

108. uptake of 4-hydroxy-atorvastatin-acid into hepatocytes (4HATVACIDthc)
   HCO3- [cytosol] + 4-hydroxy-atorvastatin-acid / para-hydroxy-atorvastatin acid [extracellular] <=> HCO3- [extracellular] + 4-hydroxy-atorvastatin-acid / para-hydroxy-atorvastatin acid [cytosol]
   Genes: SLCO2B1
   Evidence: PMID 21942630

109. efflux of 4-hydroxy-atorvastatin-acid into bile (4HATVACIDteb)
   ATP [cytosol] + H2O [cytosol] + 4-hydroxy-atorvastatin-acid / para-hydroxy-atorvastatin acid [cytosol] => ADP [cytosol] + H+ [cytosol] + Pi [cytosol] + 4-hydroxy-atorvastatin-acid / para-hydroxy-atorvastatin acid [extracellular]
   Genes: ABCC2
   Evidence: PMID 17470524, 16258024

110. efflux of 4-hydroxy-atorvastatin-acid into portal blood (4HATVACIDtep)
   4-hydroxy-atorvastatin-acid / para-hydroxy-atorvastatin acid [cytosol] <=> 4-hydroxy-atorvastatin-acid / para-hydroxy-atorvastatin acid [extracellular]
   Evidence: PMID 14531725, 9804052, 12036392, 18720283

111. conversion of 4-hydroxy-atorvastatin-lactone to its acid form in hepatocytes (4HATVLAChc)
   ATP + 4-hydroxy-atorvastatin-acid / para-hydroxy-atorvastatin acid => AMP + PPi + 4-hydroxy-atorvastatin-lactone / para-hydroxy-atorvastatin lactone  (cytosol)
   Evidence: PMID 11038166, 14531725, 11950779

112. conversion of 4-hydroxy-atorvastatin-lactone to its acid form in hepatocytes (4HATVACIDhc), EC 3.1.1.2
   H2O + 4-hydroxy-atorvastatin-lactone / para-hydroxy-atorvastatin lactone => H+ + 4-hydroxy-atorvastatin-acid / para-hydroxy-atorvastatin acid  (cytosol)
   Genes: PON3
   Evidence: PMID 11038166, 14531725, 11950779

113. 4HATVACIDitr
   4-hydroxy-atorvastatin-acid / para-hydroxy-atorvastatin acid [endoplasmic reticulum] <=> 4-hydroxy-atorvastatin-acid / para-hydroxy-atorvastatin acid [cytosol]

114. efflux of 4-hydroxy-atorvastatin-lactone into bile (4HATVLACteb)
   ATP [cytosol] + H2O [cytosol] + 4-hydroxy-atorvastatin-lactone / para-hydroxy-atorvastatin lactone [cytosol] => ADP [cytosol] + H+ [cytosol] + Pi [cytosol] + 4-hydroxy-atorvastatin-lactone / para-hydroxy-atorvastatin lactone [extracellular]
   Genes: ABCC2
   Evidence: PMID 17470524, 16258024

115. efflux of 4-hydroxy-atorvastatin-lactone into portal blood (4HATVLACtep)
   4-hydroxy-atorvastatin-lactone / para-hydroxy-atorvastatin lactone [cytosol] <=> 4-hydroxy-atorvastatin-lactone / para-hydroxy-atorvastatin lactone [extracellular]
   Evidence: PMID 14531725, 9804052, 12036392, 18720283

116. uptake of 4-hydroxy-atorvastatin-lactone into hepatocytes (4HATVLACthc)
   HCO3- [cytosol] + 4-hydroxy-atorvastatin-lactone / para-hydroxy-atorvastatin lactone [extracellular] <=> HCO3- [extracellular] + 4-hydroxy-atorvastatin-lactone / para-hydroxy-atorvastatin lactone [cytosol]
   Genes: SLCO2B1
   Evidence: PMID 21942630

117. 4HATVLACitr
   4-hydroxy-atorvastatin-lactone / para-hydroxy-atorvastatin lactone [endoplasmic reticulum] <=> 4-hydroxy-atorvastatin-lactone / para-hydroxy-atorvastatin lactone [cytosol]

118. uptake of 6-epi-pravastatin by hepatocytes (6EPVSthc)
   HCO3- [cytosol] + 6-epipravastatin [extracellular] <=> HCO3- [extracellular] + 6-epipravastatin [cytosol]
   Genes: SLCO2B1
   Evidence: PMID 17177112

119. efflux of 6-epipravastatin into bile (6EPSteb)
   ATP [cytosol] + H2O [cytosol] + 6-epipravastatin [cytosol] => ADP [cytosol] + H+ [cytosol] + Pi [cytosol] + 6-epipravastatin [extracellular]
   Genes: ABCB11 or ABCC2
   Evidence: PMID 16714062, 17177112

120. 6-epi-pravastatin exit into portal blood (6EPVStep)
   6-epipravastatin [cytosol] <=> 6-epipravastatin [extracellular]
   Evidence: PMID 11192473

121. uptake of atorvastatin-lactone into hepatocytes (ATVLACThc)
   HCO3- [cytosol] + atorvastatin-lactone [extracellular] <=> HCO3- [extracellular] + atorvastatin-lactone [cytosol]
   Genes: SLCO2B1
   Evidence: PMID 21942630

122. passive diffusion of atorvastatin lactone into hepatocytes (ATVLACtdhc)
   atorvastatin-lactone [extracellular] <=> atorvastatin-lactone [cytosol]
   Evidence: PMID 21710988, 14531725

123. ATVLACitr
   atorvastatin-lactone [cytosol] <=> atorvastatin-lactone [endoplasmic reticulum]

124. glucuronidation of atorvastatin lactone to atorvastain lactone ether glucuronide (G3) in hepatocytes (ATVLACGLCURhc), EC 2.4.1.17
   UDP-glucuronate + atorvastatin-lactone => H+ + UDP + atorvastatin-lactone-ether-glucuronide / G3  (endoplasmic reticulum)
   Genes: ENSMMUG00000012355 or UGT1A1
   Evidence: PMID 17470524

125. spontaneous conversion of atorvastain lactone ether glucuronide (G3) to atorvastatin-lactone in hepatocytes (ATVLAChr)
   H2O + atorvastatin-lactone-ether-glucuronide / G3 => glucuronate + atorvastatin-lactone  (endoplasmic reticulum)
   Evidence: PMID 17470524

126. uptake of fluvastatin by enterocytes (FVStu)
   HCO3- [cytosol] + fluvastatin [extracellular] <=> HCO3- [extracellular] + fluvastatin [cytosol]
   Genes: SLCO2B1

127. efflux of fluvastatin into bile for excretion into faeces (FVSteb)
   ATP [cytosol] + H2O [cytosol] + fluvastatin [cytosol] => ADP [cytosol] + H+ [cytosol] + Pi [cytosol] + fluvastatin [extracellular]
   Evidence: PMID 16046661, 16026004, 11368292

128. efflux of fluvastatin from enterocytes into portal blood (FVStep)
   fluvastatin [cytosol] <=> fluvastatin [extracellular]
   Evidence: PMID 11368292

129. threo isomer formation of fluvastatin (THRFVShc)
   fluvastatin => threo-isomer of fluvastain  (cytosol)
   Evidence: PMID 8104114

130. exit of threo-isomer of fluvastain into hepatic vein for excretion in urine (THRFVStev)
   threo-isomer of fluvastain [cytosol] <=> threo-isomer of fluvastain [extracellular]
   Evidence: PMID 8104114, 11368292

131. FVSitx
   fluvastatin [cytosol] <=> fluvastatin [peroxisome]

132. formation of deoxy-fluvastatin-dinor (DEOXFVShc), EC 1.3.3.6, 4.2.1.17, 1.1.1.35, 2.3.1.16
   CoA + H2O + NAD+ + fluvastatin => acetyl-CoA + H+ + H2O2 + NADH + deoxy-fluvastatin-dinor  (peroxisome)
   Genes: ACAA1 or ACOX1 or ENSMMUG00000017685 or EHHADH
   Evidence: PMID 9804052, 8104114

133. DEOXFVSitx
   deoxy-fluvastatin-dinor [cytosol] <=> deoxy-fluvastatin-dinor [peroxisome]

134. FVSCOAhc
   ATP + CoA + fluvastatin => AMP + PPi + fluvastatin-CoA form  (cytosol)

135. FVSCOAitx
   fluvastatin-CoA form [cytosol] <=> fluvastatin-CoA form [peroxisome]

136. beta oxidation (4 cycles) & CYP oxidation of fluvastatin-CoA to des-isoproylpropionic-acid-fluvastatin-CoA in hepatocytes (PROFVSCOAhc), EC 1.3.3.6, 4.2.1.17, 1.1.1.35, 2.3.1.16, 1.14.13.-
   4 CoA + 2 H2O + 4 NAD+ + NADPH + 2 O2 + fluvastatin-CoA form => 4 acetyl-CoA + 3 H+ + 2 H2O2 + 4 NADH + NADP+ + des-isoproylpropionic-acid-fluvastatin-CoA  (peroxisome)
   Genes: ACAA1 or ACOX1 or ENSMMUG00000017685 or ENSMMUG00000018330 or EHHADH
   Evidence: PMID 9804052, 8104114

137. PROFVSCOAitx
   des-isoproylpropionic-acid-fluvastatin-CoA [peroxisome] <=> des-isoproylpropionic-acid-fluvastatin-CoA [cytosol]

138. thioesterase/ hydrolase for release of des-isoproylpropionic-acid-fluvastatin in hepatocytes (PROFVShc)
   H2O + 2 SAM + des-isoproylpropionic-acid-fluvastatin-CoA => CoA + 2 H+ + 2 SAH + des-isoproylpropionic-acid-fluvastatin  (cytosol)
   Evidence: PMID 9804052, 8104114

139. exit of des-isoproylpropionic-acid-fluvastatin into hepatic vein (PROFVStev)
   des-isoproylpropionic-acid-fluvastatin [cytosol] <=> des-isoproylpropionic-acid-fluvastatin [extracellular]
   Evidence: PMID 8104114, 11368292

140. FVSitr
   fluvastatin [cytosol] <=> fluvastatin [endoplasmic reticulum]

141. oxidation of fluvastatin to 5-hydroxy-fluvastatin in hepatocytes (5OHFVShc), EC 1.14.13.-, 1.14.14.1
   H+ + NADPH + O2 + fluvastatin => H2O + NADP+ + 5-hydroxy-fluvastatin  (endoplasmic reticulum)
   Genes: CYP2D6 or CYP2C19 or LOC678691 or ENSMMUG00000018330 or ENSMMUG00000045340
   Evidence: PMID 10064574, 11368292, 8104114, 9804052

142. glucuronidation of 5-hydroxy-fluvastatin (5OHFVSGLUhc)
   UDP-glucuronate + 5-hydroxy-fluvastatin => H+ + UDP + 5-hydroxy-fluvastatin-glucuronide  (endoplasmic reticulum)
   Evidence: PMID 8104114

143. 5OHFVSGLUitr
   5-hydroxy-fluvastatin-glucuronide [cytosol] <=> 5-hydroxy-fluvastatin-glucuronide [endoplasmic reticulum]

144. glucuronidation of 6-hydroxy-fluvastatin (6OHFVSGLUhc)
   UDP-glucuronate + 5-hydroxy-fluvastatin => H+ + UDP + 6-hydroxy-fluvastatin-glucuronide  (endoplasmic reticulum)
   Evidence: PMID 8104114

145. 6OHFVSGLUitr
   6-hydroxy-fluvastatin-glucuronide [cytosol] <=> 6-hydroxy-fluvastatin-glucuronide [endoplasmic reticulum]

146. 5OHFVSitr
   5-hydroxy-fluvastatin [endoplasmic reticulum] <=> 5-hydroxy-fluvastatin [cytosol]

147. efflux of 5-hydroxy-fluvastatin into bile for excretion into faeces (5OHFVSteb)
   ATP [cytosol] + H2O [cytosol] + 5-hydroxy-fluvastatin [cytosol] => ADP [cytosol] + H+ [cytosol] + Pi [cytosol] + 5-hydroxy-fluvastatin [extracellular]
   Evidence: PMID 16046661, 16026004, 11368292

148. oxidation of fluvastatin to 6-hydroxy-fluvastatin in hepatocytes (6OHFVShc), EC 1.14.13.-
   H+ + NADPH + O2 + fluvastatin => H2O + NADP+ + 6-hydroxy-fluvastatin  (endoplasmic reticulum)
   Genes: ENSMMUG00000018330
   Evidence: PMID 10064574, 11368292, 8104114, 9804052

149. 6OHFVSitr
   6-hydroxy-fluvastatin [cytosol] <=> 6-hydroxy-fluvastatin [endoplasmic reticulum]

150. oxidation of fluvastatin to N-desisopropyl-fluvastatin in hepatocytes (DESFVShc), EC 1.14.13.-
   4 H+ + NADPH + O2 + 3 SAH + fluvastatin => H2O2 + NADP+ + 3 SAM + N-desisopropyl-fluvastatin  (endoplasmic reticulum)
   Genes: ENSMMUG00000018330
   Evidence: PMID 10064574, 11368292, 8104114, 9804052

151. DESFVSitr
   N-desisopropyl-fluvastatin [cytosol] <=> N-desisopropyl-fluvastatin [endoplasmic reticulum]

152. glucuronidation of fluvastatin (FVSGLUChc)
   UDP-glucuronate + fluvastatin => H+ + UDP + fluvstatin-glucuronide  (endoplasmic reticulum)
   Evidence: PMID 15801541, 11950779, 8104114

153. spontaneous conversion of glucuronide to trans-lactone-fluvastatin in hepatocytes (TLACFVShc)
   fluvstatin-glucuronide => glucuronate + trans-lactone-fluvastatin  (endoplasmic reticulum)
   Evidence: PMID 15801541, 11950779, 8104114

154. hydrolysis of lactone to fluvastatin in hepatocytes (FVShc)
   H2O + trans-lactone-fluvastatin => fluvastatin  (endoplasmic reticulum)
   Evidence: PMID 15801541, 11950779, 8104114

155. TLACFVSitr
   trans-lactone-fluvastatin [endoplasmic reticulum] <=> trans-lactone-fluvastatin [cytosol]

156. exit of trans-lactone-fluvastatin into hepatic vein for excretion in urine (TLACFVStev)
   trans-lactone-fluvastatin [cytosol] <=> trans-lactone-fluvastatin [extracellular]
   Evidence: PMID 8104114, 11368292

157. uptake of pitavastatin by enterocytes (PTVSTtu)
   HCO3- [cytosol] + pitavastatin [extracellular] <=> HCO3- [extracellular] + pitavastatin [cytosol]
   Genes: SLCO1A2 or SLCO2B1

158. uptake of pravastatin by enterocytes (PVSOATPtu)
   HCO3- [cytosol] + pravastatin [extracellular] <=> HCO3- [extracellular] + pravastatin [cytosol]
   Genes: SLCO2B1
   Evidence: PMID 12724351

159. uptake of rosuvastatin by enterocytes (RSVtu)
   HCO3- [cytosol] + rosuvastatin [extracellular] <=> HCO3- [extracellular] + rosuvastatin [cytosol]
   Genes: SLCO1A2 or SLCO2B1

160. uptake of torasemide into enterocytes via antiport (TMDOATPtsc)
   HCO3- [cytosol] + Torasemide [extracellular] <=> HCO3- [extracellular] + Torasemide [cytosol]

161. efflux of Torasemide into hepatic vein (TMDOATtev)
   chloride [extracellular] + Torasemide [cytosol] <=> chloride [cytosol] + Torasemide [extracellular]
   Evidence: PMID 9474471, 16934049, 10919840

162. uptake of Losartan-E3174 into hepatocytes (LST4EXPthc)
   chloride [cytosol] + Losartan-E3174/ losartan-M6 [extracellular] <=> chloride [extracellular] + Losartan-E3174/ losartan-M6 [cytosol]
   Evidence: PMID 12024214

163. uptake of Losartan-E3174 into hepatocytes via diffusion (LST4EXPTDhc)
   Losartan-E3174/ losartan-M6 [extracellular] <=> Losartan-E3174/ losartan-M6 [cytosol]
   Evidence: PMID 16029066

164. LST4EXPitr
   Losartan-E3174/ losartan-M6 [endoplasmic reticulum] <=> Losartan-E3174/ losartan-M6 [cytosol]

165. uptake of Losartan-N2-glucuronide / Losartan-M7 into hepatocytes (LSTNM7thc)
   chloride [cytosol] + Losartan-N2-glucuronide / Losartan-M7 [extracellular] <=> chloride [extracellular] + Losartan-N2-glucuronide / Losartan-M7 [cytosol]
   Evidence: PMID 12024214

166. uptake of Losartan-N2-glucuronide / Losartan-M7 into hepatocytes via diffusion (LSTNM7TDhc)
   Losartan-N2-glucuronide / Losartan-M7 [extracellular] <=> Losartan-N2-glucuronide / Losartan-M7 [cytosol]
   Evidence: PMID 16029066

167. LSTNM7itr
   Losartan-N2-glucuronide / Losartan-M7 [endoplasmic reticulum] <=> Losartan-N2-glucuronide / Losartan-M7 [cytosol]

168. uptake of losartan via antiport into enterocytes (LSTNRATt)
   chloride [cytosol] + Losartan [extracellular] <=> chloride [extracellular] + Losartan [cytosol]
   Evidence: PMID 12024214